Coenzyme F0 biosynthesis in Actinokineospora iranica

Class: Cofactor biosynthesis. Proteins placed by automatic annotation (unreviewed entries).

Member: 5-amino-6-(D-ribitylamino)uracil--L-tyrosine 4-hydroxyphenyl transferase (EC 2.5.1.147); 7,8-didemethyl-8-hydroxy-5-deazariboflavin synthase (EC 4.3.1.32). Genes: SAMN05216174_101202 (A0A1G6J3F2)
  5-amino-6-(D-ribitylamino)uracil + L-tyrosine + S-adenosyl-L-methionine = 5-amino-5-(4-hydroxybenzyl)-6-(D-ribitylimino)-5,6-dihydrouracil + 2-iminoacetate + 5'-deoxyadenosine + L-methionine + H(+) [RHEA:55200]
  5-amino-5-(4-hydroxybenzyl)-6-(D-ribitylimino)-5,6-dihydrouracil + S-adenosyl-L-methionine = 7,8-didemethyl-8-hydroxy-5-deazariboflavin + 5'-deoxyadenosine + L-methionine + NH4(+) + H(+) [RHEA:55204]
